cokagem C.okamuranus carotenoid curated: dicranin biosynthesis
Organism: Cladosiphon okamuranus
4 reactions and 1 gene.

- oxygen + 2 a ferrocytochrome b5 + 2 H+ + a [glycerolipid]-linoleate → a [glycerolipid]-γ-linolenate + 2 H2O + 2 a ferricytochrome b5 in the cytosol. linoleoyl-lipid 6-desaturase, encoded by g9530.t1.
- a [glycerolipid]-γ-linolenate + 2 a ferrocytochrome b5 + oxygen + 2 H+ → 2 a ferricytochrome b5 + 2 H2O + a [glycerolipid]-((9Z,12Z)-octadecadien-6-ynoate in the cytosol. γ-linolenoyl-lipid 6-acetylenase, encoded by g9530.t1.
- a [glycerolipid]-α-linolenate + 2 a ferrocytochrome b5 + oxygen + 2 H+ → a [glycerolipid]-stearidonate + 2 a ferricytochrome b5 + 2 H2O in the cytosol. α-linolenate Δ6-desaturase, encoded by g9530.t1.
- 2 a ferrocytochrome b5 + oxygen + a [glycerolipid]-stearidonate + 2 H+ → 2 H2O + 2 a ferricytochrome b5 + a [glycerolipid]-dicranin in the cytosol. stearidonoyl-lipid 6-acetylenase, encoded by g9530.t1.